# Chloroalkane and chloroalkene degradation - Vibrio rotiferianus
KEGG pathway vro00625
Organism: Vibrio rotiferianus (Prokaryotes > Bacteria > other Gammaproteobacteria > Vibrio)
The steps and any description are KEGG's general ones. This genome's genes are matched to them by orthology.
Class: Metabolism > Xenobiotics biodegradation and metabolism

[Reactions]
trans-3-Chloro-2-propene-1-ol => trans-3-Chloroallyl aldehyde. trans-3-Chloro-2-propene-1-ol + NAD+ <=> trans-3-Chloroallyl aldehyde + NADH + H+ (R05233, EC 1.1.1.1). Catalysed by S-(hydroxymethyl)glutathione dehydrogenase / alcohol dehydrogenase: BSZ04_04710; acetaldehyde dehydrogenase / alcohol dehydrogenase: BSZ04_12855; alcohol dehydrogenase: BSZ04_01420.
cis-3-Chloro-2-propene-1-ol => cis-3-Chloroallyl aldehyde. cis-3-Chloro-2-propene-1-ol + NAD+ <=> cis-3-Chloroallyl aldehyde + NADH + H+ (R05234, EC 1.1.1.1). Catalysed by S-(hydroxymethyl)glutathione dehydrogenase / alcohol dehydrogenase: BSZ04_04710; acetaldehyde dehydrogenase / alcohol dehydrogenase: BSZ04_12855; alcohol dehydrogenase: BSZ04_01420.
